Isopentenyl diphosphate biosynthesis via mevalonate pathway in Chrysemys picta bellii

Class: Isoprenoid biosynthesis. Proteins placed by automatic annotation (unreviewed entries).

Sub-pathway: isopentenyl diphosphate from (R)-mevalonate
Step 2 of 3: phosphomevalonate kinase (EC 2.7.4.2). Genes: PMVK (A0A8C3IP39)
  (R)-5-phosphomevalonate + ATP = (R)-5-diphosphomevalonate + ADP [RHEA:16341]
